Alternaria macrospora BMP1949 (Altma1)

Carbohydrate-active enzymes of this genome, by CAZy family (JGI protein ids).
Taxonomy ID: 119921
Lineage: cellular organisms; Eukaryota; Opisthokonta; Fungi; Dikarya; Ascomycota; saccharomyceta; Pezizomycotina; leotiomyceta; dothideomyceta; Dothideomycetes; Pleosporomycetidae; Pleosporales; Pleosporineae; Pleosporaceae; Alternaria; Alternaria sect. Porri
PMID: 25887485
Glycoside Hydrolases (GH) in 269 proteins; GlycosylTransferases (GT) in 113 proteins; Polysaccharide Lyases (PL) in 28 proteins; Carbohydrate Esterases (CE) in 47 proteins; Auxiliary Activitys (AA) in 109 proteins; Carbohydrate-Binding Modules (CBM) in 59 proteins

GH1
  116283
  118806
  108098
  109784
GH2
  116307
  117813
  112136
  110193
  115243
  112031
GH3
  113289
  110188
  113828
  115911
  111848
  117515
  112408
  110312
  117835
  112035
  113114
  119548
  116794
  112342
  112356
  114910
  113696
GH5
  116882
  115337
  118438
  108145
  113590
  114370
  107961
  118294
  108017
  109422
  118247
  118971
  111407
  116886
  115280
  115928
  117064
  109018
GH6
  119040
  108347
  111434
GH7
  111820
  115936
  118342
GH10
  110494
  109604
  110354
  114327
GH11
  108455
  114517
  107950
  110011
  112825
GH12
  118480
  111167
  109272
  111731
GH13
  115180
  114591
  116139
  112154
GH13+CBM20
  111618
GH13+GH133
  115863
GH15
  114071
  114991
GH16
  113960
  110538
  110670
  117178
  109402
  108957
  111048
  119222
  113605
  116908
  113692
  117163
  112374
  113678
  109857
  116389
GH17
  115295
  118547
  110595
  110529
  113272
  109043
  110625
  115450
  115812
GH18
  117722
  110707
  113756
  112419
  116451
  111963
  118056
  107743
  109969
  119291
  118365
  108939
GH20
  119514
  109874
  119399
GH27
  116861
  116532
GH27+CBMnc
  110192
GH28
  110126
  110397
  118058
  115512
  116688
  118505
  110961
  108605
GH30
  115054
  113866
GH31
  108618
  118810
  112567
  117264
  108133
  118860
  111401
  112499
GH32
  116776
  113978
  113865
GH35
  109291
  110962
  114931
  113012
  116048
  117533
GH36
  111524
  111072
GH37
  118501
  112363
GH38
  116189
GH43
  109285
  115869
  110332
  115999
  111363
  110349
  111644
  114122
  114726
GH43+CBM35
  117280
  117413
GH43+CBM91
  116285
  115969
  119583
  110931
  108998
  117847
GH43+CBMnc
  111352
GH43+GH43
  119464
GH45
  108154
  117055
GH47
  114237
  108565
  117545
  109934
  112762
  113355
  114120
  115296
  112681
GH51
  117333
  116537
GH53
  112456
GH54+CBM42
  117226
GH55
  116756
  117912
  108174
  114259
GH62
  115767
  117910
GH63
  110593
  113180
GH64
  117953
GH65+CBMnc
  110795
GH67
  113495
GH71
  119360
GH72
  113377
  119364
  108873
  112027
GH72+CBM43
  116592
  113991
GH76
  116392
  116170
  114927
  110632
  109582
  115028
  119121
  109384
  107771
GH78
  109287
  115834
  112484
  112514
GH79
  111882
GH81
  109893
  117301
GH85
  117193
GH88
  108144
  116084
GH92
  111033
  108695
  110331
  115853
GH93
  110645
  115005
GH94
  118242
GH95
  108309
GH105
  119531
  115309
  113674
GH114
  109047
  113329
GH115
  116538
  117881
GH125
  112792
  115273
  112818
GH128
  110080
  109895
  110263
  118389
  110557
  112747
GH131
  110095
  116829
GH132
  108844
GH135
  112581
  113510
GH142
  109369
GH152
  115244
GH154
  115815
  114683
  116086
GHnc
  116447
  110212
  107919
  117053
  117795
  113840
  115860
GT1
  114328
  117235
  112405
  114635
  109019
  111054
  113399
  109114
  119153
  116581
  111646
GT2
  114007
  110535
  110602
  114688
  115961
  109503
  112813
  113286
  115920
  119308
  113693
  115621
  114600
  110531
  116421
  116976
  107857
  108288
  107703
GT3
  116029
GT4
  113327
  113547
  111003
  111769
  108058
GT8
  110238
  117388
  107745
  118473
  109572
  109279
  117035
  119513
  114167
GT15
  111201
  113818
  117710
  108835
GT20
  119377
  118121
  114367
GT21
  116024
GT22
  111738
  112192
  117391
  115850
GT24
  112715
GT31
  107666
GT32
  117807
  110573
  109574
  114390
  111855
  116816
GT33
  111792
GT34
  113137
  108885
  119484
GT35
  119252
GT39
  112887
  115230
  112124
GT41
  115881
GT48
  113992
GT50
  111624
GT55
  110304
GT57
  111927
  109978
GT58
  110230
GT59
  114746
GT62
  119366
  108840
  115859
GT66
  114400
GT69
  113383
GT71
  116034
GT76
  119001
GT90
  116360
  108475
  118914
  110736
GTnc
  116387
  116997
  111049
  115963
  115141
  112494
  118204
  111872
  118167
  110027
  108153
  115019
  111857
  118424
  108851
  109148
  112791
  116031
  112944
  119499
  117471
PL1
  111476
  109336
  113158
  110766
  118520
  117501
  110966
  116697
  108085
  116580
PL1+CBM1
  109596
PL3
  117217
  110636
  112966
  110787
  110305
  108918
  113234
  117279
PL4
  117168
  107842
  116993
  110959
  112890
PL9
  114276
PL26
  117045
PL42
  113863
  113864
CE1
  116982
  118636
  109534
  116531
CE2
  115366
CE3
  108049
  108399
CE4
  116563
  116215
  115622
  115460
  109332
CE4+CBM18+CBM18+GH79
  107704
CE5
  117414
  112269
  115877
  108558
  118252
  110198
  117002
  115148
  117511
  110693
  118521
CE8
  118518
  108820
  117208
CE8+CE8+CE8+CE8
  116800
CE9
  112036
  108904
CE12
  111684
  108218
  117955
CE15
  112225
  115240
CE16
  118714
  115593
  115833
CEnc
  115971
  116041
  112368
  110815
AA1
  110171
  111970
  115771
  116075
  113023
  111709
  108024
  113754
  115390
  108824
AA2
  118322
  109107
  116737
  108026
  116490
AA3
  113869
  118798
  117484
  117342
  116505
  110912
  107905
  114302
  112460
  108791
  108701
  119310
  114131
  113541
  112838
  113433
  111583
  109501
  115386
  110935
  114273
  114194
  109559
  112856
  117115
  113030
  108302
  109612
  116088
  111998
  109497
  119423
  119429
AA4
  117816
AA5
  113948
  119025
  116369
AA6
  114500
AA7
  115449
  119443
  112026
  112691
AA8
  114776
AA8+AA12
  113148
  109794
AA8+AA3+CBM1
  118615
  108042
AA9
  111715
  108751
  108772
  114962
  117348
  115339
  110666
  118962
  118344
  118614
  113572
  117870
  117459
  112816
  114506
  118937
  116400
  109533
  114610
  113782
  109176
  116194
  115480
  117926
  108052
AA9+CBM1
  108025
  116521
  111166
  114439
  118129
  111275
  118541
AA11
  111636
  116363
  118160
  112543
AA12
  111613
AA13+CBM20
  118233
AA16
  110307
  113533
CBM1
  117704
CBM1+GH10
  109455
CBM1+GH5
  110153
CBM18
  113627
CBM18+CBM18
  109417
CBM18+CBM18+AA7
  117810
CBM18+CBM18+CBM18
  114648
  108113
CBM18+CBM18+CBM18+AA5
  116964
CBM18+CBM18+GH18
  110704
CBM18+CE4+CBM18
  116379
CBM18+CE4+CBM18+CBM18
  114803
CBM18+CE4+CBM18+CBM18+CBM18
  107966
CBM18+CE4+CBM18+CBM18+CBM18+CBM18
  117173
CBM18+GH16
  108818
CBM21
  111562
CBM32+AA5
  118325
CBM35+GH26
  113838
CBM48
  116599
CBM48+GH13
  116764
CBM50
  115465
  108510
  115380
CBM50+CBM18+GH18
  115098
CBM50+CBM50
  116744
  110706
CBM50+GH18+CBM24
  114710
CBM63
  107805
CBM87+CE18
  113328
CBMnc
  111827